7,8-dihydroneopterin triphosphate biosynthesis in Paenibacillus yonginensis

Class: Cofactor biosynthesis. Proteins placed by automatic annotation (unreviewed entries).

Sub-pathway: 7,8-dihydroneopterin triphosphate from GTP
Step 1 of 1: GTP cyclohydrolase I (EC 3.5.4.16). Genes: folE2 (AWM70_07250, A0A1B1MZ05), folE (AWM70_22025, A0A1B1N6A6)
  GTP + H2O = 7,8-dihydroneopterin 3'-triphosphate + formate + H(+) [RHEA:17473]
